One subsystem of EMBL GEMs Salegentibacter echinorum DSM 24579, a genome-scale metabolic model of Salegentibacter echinorum DSM 24579: 4 reactions and 1 gene.
The model file names no subsystems; reactions are grouped by the subsystem or pathway that their identifiers have in BiGG, VMH, KEGG or MetaCyc, so a group may be only a fragment of its pathway.

1. Betaine-homocysteine S-methyltransferase, EC 2.1.1.5
   Glycine betaine + L-Homocysteine → L-Methionine + N,N-Dimethylglycine  (cytosol)

2. DMGDH
   FAD + H2O + N,N-Dimethylglycine ⇌ FADH2 + Formaldehyde + Sarcosine  (cytosol)

3. L-cysteine, EC 4.2.1.22
   Hydrogen sulfide + L-Serine → L-Cysteine + H2O  (cytosol)
   Genes: WP_072881083.1

4. Glycine-cleavage complex, EC 1.4.4.2
   Glycine + H+ + Lipoylprotein → CO2 + S Aminomethyldihydrolipoylprotein  (cytosol)

Subsystem: Glycine, serine and threonine metabolism